A KEGG organism pathway
Organism: Bifidobacterium dentium Bd1 (Prokaryotes > Bacteria > Actinomycetota > Bifidobacterium)
The steps and any description are KEGG's general ones. This genome's genes are matched to them by orthology.

[Genes]
  rpoB (BDP_1782): DNA-directed RNA polymerase subunit beta RpoB [K03043; EC 2.7.7.6]
  rpoC (BDP_1781): DNA-directed RNA polymerase subunit beta' RpoC [K03046; EC 2.7.7.6]
  polA (BDP_0457): polA DNA-directed RNA polymerase alpha chain [K03040; EC 2.7.7.6]
  rpoZ (BDP_0745): rpoZ DNA-directed RNA polymerase omega chain [K03060; EC 2.7.7.6]

Name of this pathway: RNA polymerase - Bifidobacterium dentium Bd1
KEGG pathway bde03020
Class: Genetic Information Processing > Transcription
